Inositol phosphate metabolism - Geobacillus icigianus
KEGG pathway gic00562
Organism: Geobacillus icigianus (Prokaryotes > Bacteria > Bacilli > Geobacillus)
The steps and any description are KEGG's general ones. This genome's genes are matched to them by orthology.
Only part of this genome's gene assignments is listed here.
Class: Metabolism > Carbohydrate metabolism

Reactions:
- 2-Deoxy-5-keto-D-gluconic acid => 2-Deoxy-5-keto-D-gluconic acid 6-phosphate. 2-Deoxy-5-keto-D-gluconic acid + ATP <=> 2-Deoxy-5-keto-D-gluconic acid 6-phosphate + ADP (R05661, EC 2.7.1.92). Catalysed by 5-dehydro-2-deoxygluconokinase: iolC (ACPVTF_08835).
- Glycerone phosphate => D-Glyceraldehyde 3-phosphate. D-Glyceraldehyde 3-phosphate <=> Glycerone phosphate (R01015, EC 5.3.1.1). Catalysed by triosephosphate isomerase (TIM): tpiA (ACPVTF_16675).
